AGORA2 Neisseria flavescens NRL30031 H210: Exchange/demand reaction
Organism: Neisseria flavescens NRL30031 H210
140 reactions and 118 genes.
Reactions are grouped by the subsystem they have in other AGORA2 strains.

1. Demand for ATP, Cytosolic (DM_atp_c_)
   ATP + Water -> ADP + proton + hydrogenphosphate  (cytoplasm)
   MetaNetX MNXR892

2. DNA replication (dreplication)
   -> DNA replication  (cytoplasm)
   Genes: NEIFLAOT_RS08250 and NEIFLAOT_RS06935 and unknown gene and (gyrA [WP_004464388.1] or NEIFLAOT_RS03735) and (NEIFLAOT_RS02295 or FAH67_RS02650 [WP_003679606.1]) and NEIFLAOT_RS00560 and unknown gene and NEIFLAOT_RS06635 and unknown gene and (NEIFLAOT_RS06305 or dnaG [WP_003680724.1] or WP_039864126.1) and NEIFLAOT_RS08415 and NEIFLAOT_RS09230 and NEIFLAOT_RS09615 and (NEIFLAOT_RS10720 or gyrB [WP_039864475.1]) and NEIFLAOT_RS10470 and NEIFLAOT_RS05670 and NEIFLAOT_RS03135 and NEIFLAOT_RS02775 and (NEIFLAOT_RS01995 or topA [WP_003679500.1]) and (NEIFLAOT_RS10110 or NEIFLAOT_RS09620) and NEIFLAOT_RS03165 and FAH67_RS09165 [WP_039863588.1] and NEIFLAOT_RS07945

3. Protein biosynthesis (pbiosynthesis)
   -> Protein biosynthesis  (cytoplasm)
   Genes: NEIFLAOT_RS06140 and NEIFLAOT_RS06065 and NEIFLAOT_RS06035 and NEIFLAOT_RS04235 and NEIFLAOT_RS09625 and NEIFLAOT_RS06005 and NEIFLAOT_RS10220 and NEIFLAOT_RS05495 and NEIFLAOT_RS06125 and NEIFLAOT_RS06185 and NEIFLAOT_RS06130 and NEIFLAOT_RS06045 and NEIFLAOT_RS08340 and NEIFLAOT_RS05755 and NEIFLAOT_RS00575 and NEIFLAOT_RS02795 and NEIFLAOT_RS07095 and NEIFLAOT_RS02690 and NEIFLAOT_RS08945 and NEIFLAOT_RS06055 and NEIFLAOT_RS06025 and NEIFLAOT_RS06080 and (NEIFLAOT_RS09035 or NEIFLAOT_RS02790) and NEIFLAOT_RS06040 and NEIFLAOT_RS07055 and NEIFLAOT_RS06030 and NEIFLAOT_RS03425 and NEIFLAOT_RS07090 and NEIFLAOT_RS06075 and NEIFLAOT_RS06050 and NEIFLAOT_RS09660 and NEIFLAOT_RS08180 and NEIFLAOT_RS08345 and NEIFLAOT_RS06220 and NEIFLAOT_RS06915 and NEIFLAOT_RS06085 and NEIFLAOT_RS06015 and NEIFLAOT_RS07100 and NEIFLAOT_RS09290 and NEIFLAOT_RS06120 and NEIFLAOT_RS09555 and NEIFLAOT_RS06150 and NEIFLAOT_RS06010 and (NEIFLAOT_RS01120 or tilS [WP_003679093.1]) and NEIFLAOT_RS00230 and NEIFLAOT_RS06095 and NEIFLAOT_RS06020 and NEIFLAOT_RS01915 and NEIFLAOT_RS04240 and NEIFLAOT_RS07085 and NEIFLAOT_RS10605 and unknown gene and NEIFLAOT_RS06105 and NEIFLAOT_RS10585 and NEIFLAOT_RS06060 and NEIFLAOT_RS01320 and NEIFLAOT_RS06090 and NEIFLAOT_RS07740 and NEIFLAOT_RS04350 and NEIFLAOT_RS07110 and NEIFLAOT_RS00580 and NEIFLAOT_RS00590 and NEIFLAOT_RS02710 and NEIFLAOT_RS06180 and NEIFLAOT_RS01930 and (NEIFLAOT_RS00130 or fmt [WP_003678678.1]) and NEIFLAOT_RS04365 and NEIFLAOT_RS02810 and NEIFLAOT_RS06070 and NEIFLAOT_RS06920 and unknown gene and NEIFLAOT_RS02705 and NEIFLAOT_RS06215 and NEIFLAOT_RS06100 and NEIFLAOT_RS02910 and NEIFLAOT_RS06190 and NEIFLAOT_RS07680

4. RNA transcription (rtranscription)
   -> RNA transcription  (cytoplasm)
   Genes: NEIFLAOT_RS01925 and NEIFLAOT_RS06200 and unknown gene and NEIFLAOT_RS06195 and NEIFLAOT_RS01420 and unknown genes and (NEIFLAOT_RS00280 or nusA [WP_003678742.1]) and NEIFLAOT_RS06135 and (NEIFLAOT_RS09630 or rnpA [WP_003682177.1]) and (rpoD [WP_003680725.1] or NEIFLAOT_RS06310) and (NEIFLAOT_RS01610 or rnc [WP_003679344.1]) and unknown gene

Boundary reactions, cytoplasm, leaves the system: 4-Hydroxy-benzyl alcohol; 5-deoxyribose; S-Adenosyl-4-methylthio-2-oxobutanoate; Sodium; Biotin; 5-Deoxyadenosine; [ThiS protein].

Boundary reactions, cytoplasm, both ways: 4,5-dihydroxy-2,3-pentanedione; Produced biomass; Peptidoglycan polymer (n-1 subunits); Sulfur; Thiocarboxy-[ThiS protein].

Boundary reactions, extracellular, both ways: 7-Aminoclonazepam; chenodeoxycholate; Acetate; Acetaldehyde; N-acetyl-D-glucosamine; 2-Oxoglutarate; L-alanine; L-alanyl-L-aspartate; L-alanyl-L-glutamine; L-alanyl-L-glutamate; L-alanylglycine; L-alanyl-L-histidine; L-alanyl-L-leucine; L-alanyl-L-threonine; 7-Amino Nitrozepam; Arbutin; L-arginine; L-asparagine; L-aspartate; calcium(2+); Cadmium; L-cysteinylglycine; Chloramphenicol; Choline; Cholate; Citrate; Chloride; Carbon dioxide; Co2+; Cu2+; Clonazepam; deoxycholic acid; glycochenodeoxycholate; Ethanol; Fe2+; Fe3+; Formate; D-Fructose; Fumarate; galactitol; D-Glucosamine; glycolaldehyde; glycocholate; D-glucose; L-glutamine; L-glutamate; Glycine; Glycyl-L-asparagine; Glycyl-L-aspartate; Glycerol; Gly-Cys; Glycyl-L-glutamine; Glycyl-L-glutamate; Glycylleucine; Glycyl-L-methionine; Glycylphenylalanine; Glycylproline; Glycyl-L-tyrosine; proton; Water; Hexadecanoate (n-C16:0); Hg2+; Hypoxanthine; L-isoleucine; potassium; D-lactate; L-lactate; L-leucine; L-malate; Maltose; D-Mannose; methanol; D-Methionine; L-methionine; L-methionyl-L-alanine; L-methionine-R-sulfoxide; L-Methionine Sulfoxide; magnesium; Mn2+; D-Mannitol; Menaquinone 8; Nitrogen; Nitrous oxide; Sodium; Nicotinate; Nitrosochloramphenicol; Ammonium; Nitric oxide; Nitrite; Nitrate; Nitrazepam, Benzalin, Neozepam; O2; octadecanoate (n-C18:0); Ornithine; oxalate(2-); Lead; Protoheme; hydrogenphosphate; Pimelate; (R)-Pantothenate; Diphosphate; L-proline; Putrescine; Salicin; D-glucitol; L-serine; Siroheme; sulfate; Spermidine; Succinate; Sucrose; Taurine; taurocholate; taurochenodeoxycholate; Taurodeoxycholic acid; Thiamin; Trehalose; L-tryptophan; thiosulfate(2-); tetradecanoate (n-C14:0); uracil; L-valine; Xanthine; Zinc.